# Carbohydrate metabolism > nucleotide sugar biosynthesis > UDP-D-glucuronic acid biosynthesis > UDP-D-glucose 6-dehydrogenase

Organism: Chlamydomonas reinhardtii
Source: MapMan bin assignment (PLAZA 5.0)

Genes assigned to this bin (3):
- CHLRE_07g357200v5 (uncharacterized protein)
- CHLRE_12g532450v5 (uncharacterized protein)
- CHLRE_06g278185v5 (uncharacterized protein)

Identifier: 3.13.3.1
Parent bin: Carbohydrate metabolism > nucleotide sugar biosynthesis > UDP-D-glucuronic acid biosynthesis
